Gluconeogenesis in Microbacterium sorbitolivorans

Class: Carbohydrate biosynthesis. Proteins placed by automatic annotation (unreviewed entries).

Member: phosphoenolpyruvate carboxykinase (GTP) (EC 4.1.1.32). Genes: pckG (DTO57_07345, A0A367Y2A6)
  oxaloacetate + GTP = phosphoenolpyruvate + GDP + CO2 [RHEA:10388]
Member: fructose-bisphosphatase (EC 3.1.3.11). Genes: glpX (DTO57_01125, A0A367Y5Z0)
  beta-D-fructose 1,6-bisphosphate + H2O = beta-D-fructose 6-phosphate + phosphate [RHEA:11064]
Member: glucose-6-phosphate isomerase (EC 5.3.1.9). Genes: pgi (DTO57_00715, A0A367Y6E4)
  alpha-D-glucose 6-phosphate = beta-D-fructose 6-phosphate [RHEA:11816]
Member: triose-phosphate isomerase (EC 5.3.1.1). Genes: DTO57_11255 (A0A367XXY3), DTO57_06645 (A0A367Y1T2), tpiA (DTO57_01525, A0A367Y692)
  D-glyceraldehyde 3-phosphate = dihydroxyacetone phosphate [RHEA:18585]
